Pantothenate and CoA biosynthesis - Fusobacterium watanabei
KEGG pathway fwt00770
Organism: Fusobacterium watanabei (Prokaryotes > Bacteria > Fusobacteriota > Fusobacterium)
Derived from the reference map by orthology, which does not show that the pathway is active here.
Only part of this genome's gene assignments is listed here.
Class: Metabolism > Metabolism of cofactors and vitamins

Reactions:
  Pantetheine 4'-phosphate <=> Dephospho-CoA. ATP + Pantetheine 4'-phosphate <=> Diphosphate + Dephospho-CoA (R03035, EC 2.7.7.3). Catalysed by pantetheine-phosphate adenylyltransferase: coaD (CCUG74246_00570).
  3-Aminopropanal => beta-Alanine. 3-Aminopropanal + NAD+ + H2O <=> beta-Alanine + NADH + H+ (R00904, EC 1.2.1.3). Catalysed by aldehyde dehydrogenase (NAD+): adhE (CCUG74246_09065).
  CoA + Apo-[acyl-carrier protein] => Acyl-carrier protein + Adenosine 3',5'-bisphosphate. CoA + Apo-[acyl-carrier protein] <=> Adenosine 3',5'-bisphosphate + Acyl-carrier protein (R01625, EC 2.7.8.7). Catalysed by holo-[acyl-carrier protein] synthase: acpS (CCUG74246_09270).

Modules complete in this genome:
  Coenzyme A biosynthesis, pantothenate => CoA (M00120)
